Aromatic amino acid biosynthesis in Geoglobus acetivorans SBH6

Genome GCA_000789255.1 (Euryarchaeota); 16 of 23 orthologous groups present.

- AroD, 3-dehydroquinate dehydratase (COG0710; EC 4.2.1.10): GACE_1228 (AIY90267.1, 202 aa)
- AroE, Shikimate 5-dehydrogenase (COG0169; EC 1.1.1.25): GACE_1420 (AIY90459.1, 267 aa)
- AroK2, Archaeal shikimate kinase (COG1685; EC 2.7.1.71): GACE_2060 (AIY91084.1, 278 aa)
- AroA, 5-enolpyruvylshikimate-3-phosphate synthase (COG0128; EC 2.5.1.19): GACE_0034 (AIY89097.1, 419 aa)
- AroC, Chorismate synthase (COG0082; EC 4.2.3.5): GACE_0033 (AIY89096.1, 362 aa)
- PheA, Chorismate mutase (COG1605; EC 5.4.99.5): GACE_1227 (AIY90266.1, 635 aa)
- PheA2, Prephenate dehydratase (COG0077; EC 4.2.1.51): GACE_1227 (AIY90266.1, 635 aa)
- TyrA, Prephenate dehydrogenase (COG0287; EC 1.3.1.12): GACE_1227 (AIY90266.1, 635 aa)
- TrpE, Anthranilate/para-aminobenzoate synthases component I (COG0147): GACE_0551 (AIY89604.1, 431 aa)
- PabA, Anthranilate/para-aminobenzoate synthase component II (glutamine amidotransferase) (COG0512): GACE_0550 (AIY89603.1, 185 aa)
- TrpD, Anthranilate phosphoribosyltransferase glycosyltransferase domain (COG0547; EC 2.4.2.18): GACE_0552 (AIY89605.1, 326 aa)
- TrpF, Phosphoribosylanthranilate isomerase (COG0135; EC 5.3.1.24): GACE_0549 (AIY89602.1, 213 aa)
- TrpC, Indole-3-glycerol phosphate synthase (COG0134; EC 4.1.1.48): GACE_0553 (AIY89606.1, 232 aa)
- TrpA, Tryptophan synthase alpha chain (COG0159; EC 4.2.1.20): GACE_0547 (AIY89600.1, 254 aa)
- TrpB, Tryptophan synthase beta chain (COG0133; EC 4.2.1.20): GACE_0548 (AIY89601.1, 388 aa)
- TrpB2, Predicted alternative tryptophan synthase beta-subunit (paralog of TrpB) (COG1350; EC 4.2.1.20): GACE_1367 (AIY90408.1, 426 aa)
Not found in this genome: AroGA (COG2876), AroG1 (COG0722), AroG2 (COG3200), AroB (COG0337), AroQ (COG0757), AroK (COG0703), AroH (COG4401)
